MapMan bin: RNA biosynthesis (part 2 of 3)
Species: Phyllostachys edulis
Database: MapMan bin assignment (PLAZA 5.0)
Identifier: 15
Child terms with annotated genes: RNA biosynthesis > DNA-dependent RNA polymerase (Pol) complexes (52); RNA biosynthesis > RNA polymerase I-dependent transcription (16); RNA biosynthesis > RNA polymerase II-dependent transcription (324); RNA biosynthesis > RNA polymerase III-dependent transcription (35); RNA biosynthesis > transcriptional regulation (3475); RNA biosynthesis > organelle machinery (111)

RNA biosynthesis > transcriptional regulation, continued:
PH02Gene15810, PH02Gene27480, PH02Gene13632, PH02Gene22236, PH02Gene37064, PH02Gene00239, PH02Gene32568, PH02Gene05111, PH02Gene35512, PH02Gene12994, PH02Gene40936, PH02Gene35093, PH02Gene46454, PH02Gene35475, PH02Gene45713, PH02Gene34071, PH02Gene34216, PH02Gene20169, PH02Gene29928, PH02Gene46434, PH02Gene21463, PH02Gene30385, PH02Gene19069, PH02Gene45221, PH02Gene04394,
PH02Gene49154, PH02Gene18357, PH02Gene33364, PH02Gene03339, PH02Gene02034, PH02Gene09303, PH02Gene26216, PH02Gene14168, PH02Gene41662, PH02Gene00478, PH02Gene20719, PH02Gene42588, PH02Gene14824, PH02Gene25034, PH02Gene30594, PH02Gene30295, PH02Gene29328, PH02Gene36543, PH02Gene49870, PH02Gene05360, PH02Gene18731, PH02Gene19264, PH02Gene35136, PH02Gene39783, PH02Gene10474,
PH02Gene03608, PH02Gene29836, PH02Gene24502, PH02Gene43810, PH02Gene18331, PH02Gene06628, PH02Gene10494, PH02Gene25075, PH02Gene37038, PH02Gene26093, PH02Gene34085, PH02Gene04843, PH02Gene18129, PH02Gene40564, PH02Gene38789, PH02Gene08214, PH02Gene30888, PH02Gene08012, PH02Gene04228, PH02Gene03660, PH02Gene44959, PH02Gene22680, PH02Gene06695, PH02Gene17637, PH02Gene25206,
PH02Gene23296, PH02Gene02489, PH02Gene33162, PH02Gene01654, PH02Gene50015, PH02Gene01977, PH02Gene27646, PH02Gene37703, PH02Gene46676, PH02Gene38917, PH02Gene13179, PH02Gene32352, PH02Gene48233, PH02Gene02660, PH02Gene28965, PH02Gene19710, PH02Gene25812, PH02Gene32667, PH02Gene34308, PH02Gene41015, PH02Gene36566, PH02Gene06737, PH02Gene04747, PH02Gene36518, PH02Gene38298,
PH02Gene17565, PH02Gene12546, PH02Gene03385, PH02Gene14941, PH02Gene43812, PH02Gene29515, PH02Gene49373, PH02Gene07609, PH02Gene39969, PH02Gene26882, PH02Gene28157, PH02Gene01699, PH02Gene16794, PH02Gene15844, PH02Gene07105, PH02Gene00810, PH02Gene13915, PH02Gene49686, PH02Gene14798, PH02Gene22266, PH02Gene44852, PH02Gene45657, PH02Gene39836, PH02Gene23030, PH02Gene47544,
PH02Gene22166, PH02Gene20748, PH02Gene00003, PH02Gene34225, PH02Gene30517, PH02Gene19971, PH02Gene01193, PH02Gene47852, PH02Gene08608, PH02Gene43476, PH02Gene01037, PH02Gene12389, PH02Gene10734, PH02Gene21385, PH02Gene11403, PH02Gene27084, PH02Gene36906, PH02Gene08353, PH02Gene42190, PH02Gene16984, PH02Gene03192, PH02Gene01369, PH02Gene34850, PH02Gene43201, PH02Gene17659,
PH02Gene12697, PH02Gene22025, PH02Gene36263, PH02Gene17567, PH02Gene38120, PH02Gene21516, PH02Gene44871, PH02Gene42753, PH02Gene40692, PH02Gene17994, PH02Gene24109, PH02Gene13574, PH02Gene29383, PH02Gene18336, PH02Gene26949, PH02Gene41150, PH02Gene25223, PH02Gene01955, PH02Gene05651, PH02Gene31461, PH02Gene42410, PH02Gene38717, PH02Gene09228, PH02Gene26163, PH02Gene33858,
PH02Gene07476, PH02Gene22367, PH02Gene15472, PH02Gene05916, PH02Gene14501, PH02Gene15406, PH02Gene16456, PH02Gene29793, PH02Gene16228, PH02Gene41238, PH02Gene14334, PH02Gene37045, PH02Gene05406, PH02Gene14035, PH02Gene39538, PH02Gene00786, PH02Gene28038, PH02Gene13923, PH02Gene10668, PH02Gene25215, PH02Gene45712, PH02Gene35804, PH02Gene33240, PH02Gene23710, PH02Gene10304,
PH02Gene16333, PH02Gene21542, PH02Gene19685, PH02Gene40015, PH02Gene01351, PH02Gene49920, PH02Gene50900, PH02Gene42704, PH02Gene25345, PH02Gene26214, PH02Gene40498, PH02Gene43562, PH02Gene29456, PH02Gene42135, PH02Gene39203, PH02Gene36791, PH02Gene32022, PH02Gene31367, PH02Gene28332, PH02Gene39269, PH02Gene02900, PH02Gene36877, PH02Gene34569, PH02Gene50002, PH02Gene42230,
PH02Gene22177, PH02Gene45852, PH02Gene02360, PH02Gene29597, PH02Gene11136, PH02Gene23823, PH02Gene12003, PH02Gene17701, PH02Gene04313, PH02Gene34327, PH02Gene14946, PH02Gene40340, PH02Gene21591, PH02Gene01359, PH02Gene34319, PH02Gene37222, PH02Gene13214, PH02Gene41692, PH02Gene23308, PH02Gene39810, PH02Gene20489, PH02Gene23850, PH02Gene18009, PH02Gene46354, PH02Gene42533,
PH02Gene24017, PH02Gene24874, PH02Gene10230, PH02Gene50278, PH02Gene20517, PH02Gene16897, PH02Gene14363, PH02Gene30786, PH02Gene18901, PH02Gene27310, PH02Gene07589, PH02Gene06476, PH02Gene41308, PH02Gene15528, PH02Gene18940, PH02Gene20080, PH02Gene00005, PH02Gene27837, PH02Gene28637, PH02Gene24875, PH02Gene04543, PH02Gene37440, PH02Gene15230, PH02Gene09613, PH02Gene12586,
PH02Gene22176, PH02Gene11679, PH02Gene28821, PH02Gene27461, PH02Gene36622, PH02Gene23091, PH02Gene22393, PH02Gene06275, PH02Gene35314, PH02Gene46914, PH02Gene47843, PH02Gene42311, PH02Gene20627, PH02Gene40962, PH02Gene21142, PH02Gene49477, PH02Gene40269, PH02Gene11723, PH02Gene20193, PH02Gene27447, PH02Gene44094, PH02Gene28101, PH02Gene04333, PH02Gene12897, PH02Gene14213,
PH02Gene41905, PH02Gene23771, PH02Gene33593, PH02Gene03536, PH02Gene21269, PH02Gene01294, PH02Gene30062, PH02Gene23611, PH02Gene08112, PH02Gene37876, PH02Gene28544, PH02Gene27577, PH02Gene06779, PH02Gene21473, PH02Gene23890, PH02Gene13550, PH02Gene15016, PH02Gene36281, PH02Gene12070, PH02Gene12419, PH02Gene44329, PH02Gene06091, PH02Gene01630, PH02Gene51331, PH02Gene32961,
PH02Gene23082, PH02Gene16509, PH02Gene13357, PH02Gene20213, PH02Gene28699, PH02Gene06995, PH02Gene50586, PH02Gene22777, PH02Gene00452, PH02Gene13458, PH02Gene29690, PH02Gene42648, PH02Gene23446, PH02Gene49327, PH02Gene07507, PH02Gene48787, PH02Gene35039, PH02Gene31126, PH02Gene42818, PH02Gene38963, PH02Gene48921, PH02Gene20901, PH02Gene24307, PH02Gene04304, PH02Gene13664,
PH02Gene17433, PH02Gene26363, PH02Gene05780, PH02Gene17568, PH02Gene42439, PH02Gene08950, PH02Gene45309, PH02Gene05708, PH02Gene10185, PH02Gene09091, PH02Gene02002, PH02Gene32533, PH02Gene02004, PH02Gene39891, PH02Gene33647, PH02Gene09975, PH02Gene05359, PH02Gene04456, PH02Gene18857, PH02Gene05477, PH02Gene07137, PH02Gene38039, PH02Gene47310, PH02Gene14732, PH02Gene41175,
PH02Gene20034, PH02Gene48278, PH02Gene33151, PH02Gene28390, PH02Gene10795, PH02Gene24225, PH02Gene30019, PH02Gene07468, PH02Gene12766, PH02Gene16886, PH02Gene21998, PH02Gene21501, PH02Gene08546, PH02Gene08663, PH02Gene27044, PH02Gene49650, PH02Gene36575, PH02Gene26424, PH02Gene15493, PH02Gene45076, PH02Gene43882, PH02Gene44190, PH02Gene33185, PH02Gene49501, PH02Gene23130,
PH02Gene09722, PH02Gene30688, PH02Gene36015, PH02Gene02827, PH02Gene25486, PH02Gene17793, PH02Gene29528, PH02Gene03466, PH02Gene00664, PH02Gene13399, PH02Gene07980, PH02Gene17979, PH02Gene43839, PH02Gene13173, PH02Gene37659, PH02Gene17454, PH02Gene10713, PH02Gene45961, PH02Gene38190, PH02Gene27822, PH02Gene09024, PH02Gene18120, PH02Gene45243, PH02Gene34636, PH02Gene16270,
PH02Gene02468, PH02Gene05919, PH02Gene09252, PH02Gene50122, PH02Gene24105, PH02Gene04182, PH02Gene47757, PH02Gene22687, PH02Gene14046, PH02Gene08432, PH02Gene31929, PH02Gene42080, PH02Gene15088, PH02Gene15473, PH02Gene18783, PH02Gene08142, PH02Gene12379, PH02Gene02055, PH02Gene30671, PH02Gene35084, PH02Gene39868, PH02Gene17913, PH02Gene05500, PH02Gene09394, PH02Gene01223,
PH02Gene02297, PH02Gene27804, PH02Gene20963, PH02Gene18408, PH02Gene43279, PH02Gene30734, PH02Gene23616, PH02Gene37580, PH02Gene50915, PH02Gene23085, PH02Gene27737, PH02Gene02024, PH02Gene38989, PH02Gene36578, PH02Gene04568, PH02Gene08758, PH02Gene27370, PH02Gene35071, PH02Gene04659, PH02Gene06453, PH02Gene23507, PH02Gene03372, PH02Gene31556, PH02Gene51242, PH02Gene40165,
PH02Gene18721, PH02Gene26425, PH02Gene27351, PH02Gene27465, PH02Gene10215, PH02Gene30574, PH02Gene08342, PH02Gene25730, PH02Gene44097, PH02Gene28817, PH02Gene26426, PH02Gene07900, PH02Gene38396, PH02Gene05727, PH02Gene05448, PH02Gene05595, PH02Gene16019, PH02Gene17364, PH02Gene35563, PH02Gene08579, PH02Gene50646, PH02Gene34209, PH02Gene17669, PH02Gene24073, PH02Gene20967,
PH02Gene18063, PH02Gene41303, PH02Gene06132, PH02Gene44618, PH02Gene25448, PH02Gene03153, PH02Gene19926, PH02Gene33414, PH02Gene33404, PH02Gene48994, PH02Gene12550, PH02Gene32306, PH02Gene18734, PH02Gene39864, PH02Gene27727, PH02Gene13928, PH02Gene16134, PH02Gene23966, PH02Gene16662, PH02Gene05487, PH02Gene20956, PH02Gene06511, PH02Gene00843, PH02Gene12436, PH02Gene50695,
PH02Gene07659, PH02Gene21126, PH02Gene46562, PH02Gene01358, PH02Gene29757, PH02Gene08332, PH02Gene33803, PH02Gene11694, PH02Gene40145, PH02Gene27205, PH02Gene13799, PH02Gene20589, PH02Gene37647, PH02Gene44525, PH02Gene19468, PH02Gene24781, PH02Gene47941, PH02Gene34199, PH02Gene18662, PH02Gene43129, PH02Gene17555, PH02Gene31767, PH02Gene13429, PH02Gene05710, PH02Gene16332,
PH02Gene29422, PH02Gene42220, PH02Gene02501, PH02Gene27223, PH02Gene00916, PH02Gene26075, PH02Gene38521, PH02Gene38509, PH02Gene32674, PH02Gene30811, PH02Gene03914, PH02Gene27526, PH02Gene01558, PH02Gene03913, PH02Gene11469, PH02Gene01886, PH02Gene30581, PH02Gene09593, PH02Gene50688, PH02Gene18975, PH02Gene06747, PH02Gene38655, PH02Gene32043, PH02Gene33256, PH02Gene03359,
PH02Gene00442, PH02Gene01804, PH02Gene20140, PH02Gene41543, PH02Gene07255, PH02Gene44802, PH02Gene27506, PH02Gene16642, PH02Gene21105, PH02Gene50784, PH02Gene02148, PH02Gene48164, PH02Gene01470, PH02Gene39110, PH02Gene07682, PH02Gene36922, PH02Gene07274, PH02Gene08544, PH02Gene45862, PH02Gene24279, PH02Gene45521, PH02Gene21058, PH02Gene06239, PH02Gene24337, PH02Gene13867,
PH02Gene23070, PH02Gene31426, PH02Gene45718, PH02Gene12160, PH02Gene25237, PH02Gene30315, PH02Gene25693, PH02Gene13029, PH02Gene01976, PH02Gene16314, PH02Gene02896, PH02Gene21911, PH02Gene22450, PH02Gene40347, PH02Gene15546, PH02Gene19565, PH02Gene38981, PH02Gene32703, PH02Gene14933, PH02Gene27893, PH02Gene17421, PH02Gene43019, PH02Gene28274, PH02Gene37259, PH02Gene23043,
PH02Gene49268, PH02Gene00662, PH02Gene20171, PH02Gene35538, PH02Gene15574, PH02Gene01048, PH02Gene20971, PH02Gene17129, PH02Gene30957, PH02Gene30851, PH02Gene15532, PH02Gene44163, PH02Gene01255, PH02Gene18726, PH02Gene33579, PH02Gene43088, PH02Gene00747, PH02Gene26797, PH02Gene26461, PH02Gene23860, PH02Gene48563, PH02Gene07993, PH02Gene03240, PH02Gene29288, PH02Gene01127,
PH02Gene50601, PH02Gene01201, PH02Gene17761, PH02Gene42163, PH02Gene11062, PH02Gene21233, PH02Gene33304, PH02Gene13747, PH02Gene05304, PH02Gene02762, PH02Gene20335, PH02Gene01425, PH02Gene17445, PH02Gene46793, PH02Gene05356, PH02Gene48310, PH02Gene38357, PH02Gene22646, PH02Gene16429, PH02Gene49732, PH02Gene07819, PH02Gene12145, PH02Gene20301, PH02Gene29409, PH02Gene46266,
PH02Gene37565, PH02Gene18220, PH02Gene24494, PH02Gene26454, PH02Gene38765, PH02Gene27042, PH02Gene23040, PH02Gene10250, PH02Gene16534, PH02Gene42371, PH02Gene28445, PH02Gene08125, PH02Gene44657, PH02Gene07051, PH02Gene34343, PH02Gene29355, PH02Gene30239, PH02Gene27301, PH02Gene25044, PH02Gene28667, PH02Gene15982, PH02Gene18387, PH02Gene42033, PH02Gene29225, PH02Gene46517,
PH02Gene20420, PH02Gene08303, PH02Gene01086, PH02Gene22464, PH02Gene36037, PH02Gene25222, PH02Gene04302, PH02Gene38670, PH02Gene31698, PH02Gene21483, PH02Gene41321, PH02Gene29393, PH02Gene21364, PH02Gene27949, PH02Gene42679, PH02Gene23315, PH02Gene22949, PH02Gene12679, PH02Gene40124, PH02Gene00562, PH02Gene15922, PH02Gene13049, PH02Gene36283, PH02Gene38003, PH02Gene12587,
PH02Gene45997, PH02Gene21647, PH02Gene22330, PH02Gene22564, PH02Gene17885, PH02Gene27744, PH02Gene50619, PH02Gene21128, PH02Gene07975, PH02Gene04789, PH02Gene28511, PH02Gene32617, PH02Gene15733, PH02Gene03796, PH02Gene08603, PH02Gene43821, PH02Gene15374, PH02Gene39181, PH02Gene46116, PH02Gene13935, PH02Gene35892, PH02Gene37759, PH02Gene42521, PH02Gene42007, PH02Gene30731,
PH02Gene22930, PH02Gene08550, PH02Gene16920, PH02Gene15596, PH02Gene37133, PH02Gene49020, PH02Gene25249, PH02Gene03449, PH02Gene20069, PH02Gene30743, PH02Gene35342, PH02Gene13767, PH02Gene22819, PH02Gene25072, PH02Gene47687, PH02Gene00726, PH02Gene46427, PH02Gene40068, PH02Gene12701, PH02Gene27747, PH02Gene08847, PH02Gene35290, PH02Gene32337, PH02Gene34515, PH02Gene14513,
PH02Gene04277, PH02Gene19651, PH02Gene22587, PH02Gene41049, PH02Gene33585, PH02Gene33001, PH02Gene28955, PH02Gene18864, PH02Gene23981, PH02Gene49086, PH02Gene22238, PH02Gene11238, PH02Gene35592, PH02Gene31021, PH02Gene25505, PH02Gene30115, PH02Gene20141, PH02Gene05195, PH02Gene33961, PH02Gene14439, PH02Gene38198, PH02Gene48892, PH02Gene33586, PH02Gene48629, PH02Gene01188,
PH02Gene14011, PH02Gene46402, PH02Gene27033, PH02Gene03351, PH02Gene22560, PH02Gene36047, PH02Gene43573, PH02Gene42131, PH02Gene29622, PH02Gene05499, PH02Gene47295, PH02Gene35313, PH02Gene41032, PH02Gene27773, PH02Gene04354, PH02Gene27789, PH02Gene03190, PH02Gene26841, PH02Gene07923, PH02Gene40794, PH02Gene01292, PH02Gene41906, PH02Gene16470, PH02Gene15869, PH02Gene44331,
PH02Gene23792, PH02Gene38176, PH02Gene00628, PH02Gene08560, PH02Gene22559, PH02Gene19533, PH02Gene11659, PH02Gene10736, PH02Gene05952, PH02Gene26191, PH02Gene08750, PH02Gene04912, PH02Gene42853, PH02Gene36502, PH02Gene07922, PH02Gene47337, PH02Gene12213, PH02Gene50265, PH02Gene21201, PH02Gene45706, PH02Gene17776, PH02Gene16166, PH02Gene24273, PH02Gene44703, PH02Gene14344,
PH02Gene46177, PH02Gene32212, PH02Gene48407, PH02Gene18668, PH02Gene44127, PH02Gene41853, PH02Gene14446, PH02Gene05136, PH02Gene36907, PH02Gene04616, PH02Gene50976, PH02Gene19820, PH02Gene33371, PH02Gene17294, PH02Gene06084, PH02Gene05443, PH02Gene02275, PH02Gene16295, PH02Gene42415, PH02Gene18005, PH02Gene45340, PH02Gene14624, PH02Gene32403, PH02Gene48728, PH02Gene25145,
PH02Gene07629, PH02Gene00910, PH02Gene39141, PH02Gene19279, PH02Gene29200, PH02Gene49751, PH02Gene02620, PH02Gene33063, PH02Gene34953, PH02Gene39245, PH02Gene00957, PH02Gene41467, PH02Gene21878, PH02Gene17975, PH02Gene37024, PH02Gene40703, PH02Gene29860, PH02Gene49302, PH02Gene20852, PH02Gene11970, PH02Gene40896, PH02Gene45012, PH02Gene09575, PH02Gene25898, PH02Gene04153,
PH02Gene38420, PH02Gene30676, PH02Gene28016, PH02Gene38114, PH02Gene44452, PH02Gene02022, PH02Gene42607, PH02Gene28883, PH02Gene15690, PH02Gene39909, PH02Gene47535, PH02Gene29742, PH02Gene09644, PH02Gene02133, PH02Gene26098, PH02Gene17246, PH02Gene14114, PH02Gene21850, PH02Gene07727, PH02Gene04352, PH02Gene46111, PH02Gene08959, PH02Gene40513, PH02Gene17008, PH02Gene15670,
PH02Gene49998, PH02Gene09168, PH02Gene08148, PH02Gene40793, PH02Gene35213, PH02Gene34580, PH02Gene05933, PH02Gene22085, PH02Gene04500, PH02Gene28916, PH02Gene17837, PH02Gene31085, PH02Gene46248, PH02Gene10294, PH02Gene10601, PH02Gene40042, PH02Gene36861, PH02Gene01251, PH02Gene33254, PH02Gene29434, PH02Gene39681, PH02Gene50144, PH02Gene08877, PH02Gene14104, PH02Gene11751,
PH02Gene12984, PH02Gene26233, PH02Gene18834, PH02Gene25832, PH02Gene40841, PH02Gene14749, PH02Gene35254, PH02Gene39001, PH02Gene40280, PH02Gene11031, PH02Gene31626, PH02Gene44091, PH02Gene18718, PH02Gene45244, PH02Gene31151, PH02Gene17901, PH02Gene44779, PH02Gene29322, PH02Gene49958, PH02Gene11863, PH02Gene01221, PH02Gene39646, PH02Gene09948, PH02Gene40432, PH02Gene49162,
PH02Gene45331, PH02Gene32426, PH02Gene23495, PH02Gene24798, PH02Gene22432, PH02Gene36596, PH02Gene21596, PH02Gene36719, PH02Gene20626, PH02Gene39664, PH02Gene40683, PH02Gene37724, PH02Gene19514, PH02Gene22321, PH02Gene16165, PH02Gene03679, PH02Gene04714, PH02Gene25255, PH02Gene21534, PH02Gene17593, PH02Gene34640, PH02Gene34392, PH02Gene19689, PH02Gene09651, PH02Gene29782,
PH02Gene38947, PH02Gene39528, PH02Gene10452, PH02Gene22134, PH02Gene18340, PH02Gene13838, PH02Gene33764, PH02Gene33113, PH02Gene16242, PH02Gene26571, PH02Gene01393, PH02Gene04922, PH02Gene05048, PH02Gene19255, PH02Gene38348, PH02Gene26888, PH02Gene06220, PH02Gene29870, PH02Gene47297, PH02Gene14272, PH02Gene08386, PH02Gene11839, PH02Gene19983, PH02Gene29160, PH02Gene24081,
PH02Gene45128, PH02Gene48688, PH02Gene07769, PH02Gene07503, PH02Gene27875, PH02Gene30111, PH02Gene07226, PH02Gene28656, PH02Gene11847, PH02Gene21351, PH02Gene30227, PH02Gene43600, PH02Gene20560, PH02Gene09470, PH02Gene28810, PH02Gene03817, PH02Gene27187, PH02Gene29753, PH02Gene15563, PH02Gene05591, PH02Gene23095, PH02Gene14045, PH02Gene50116, PH02Gene01039, PH02Gene17818,
PH02Gene38802, PH02Gene20429, PH02Gene48669, PH02Gene21931, PH02Gene46324, PH02Gene06160, PH02Gene02436, PH02Gene31429, PH02Gene40183, PH02Gene11441, PH02Gene19158, PH02Gene02575, PH02Gene15417, PH02Gene35317, PH02Gene22948, PH02Gene10022, PH02Gene11222, PH02Gene08508, PH02Gene03406, PH02Gene33296, PH02Gene03693, PH02Gene49305, PH02Gene14245, PH02Gene46630, PH02Gene02845,
PH02Gene00548, PH02Gene17108, PH02Gene47023, PH02Gene07389, PH02Gene25504, PH02Gene44633, PH02Gene16245, PH02Gene32485, PH02Gene19765, PH02Gene25835, PH02Gene42615, PH02Gene24701, PH02Gene09839, PH02Gene27619, PH02Gene30693, PH02Gene26040, PH02Gene45768, PH02Gene43490, PH02Gene47690, PH02Gene01651, PH02Gene10066, PH02Gene18808, PH02Gene18004, PH02Gene16207, PH02Gene17405,
PH02Gene12690, PH02Gene37092, PH02Gene13754, PH02Gene38299, PH02Gene26398, PH02Gene10461, PH02Gene36145, PH02Gene16691, PH02Gene09110, PH02Gene40873, PH02Gene04162, PH02Gene02351, PH02Gene30384, PH02Gene43073, PH02Gene42286, PH02Gene05236, PH02Gene38699, PH02Gene08636, PH02Gene38533, PH02Gene48439, PH02Gene25485, PH02Gene23936, PH02Gene04186, PH02Gene11210, PH02Gene31778,
PH02Gene01591, PH02Gene00185, PH02Gene02933, PH02Gene35824, PH02Gene11502, PH02Gene02842, PH02Gene47076, PH02Gene12296, PH02Gene04942, PH02Gene26681, PH02Gene44831, PH02Gene39489, PH02Gene35749, PH02Gene07517, PH02Gene12200, PH02Gene18619, PH02Gene05070, PH02Gene38060, PH02Gene30127, PH02Gene25650, PH02Gene14487, PH02Gene19288, PH02Gene04571, PH02Gene19335, PH02Gene37295,
PH02Gene21543, PH02Gene06780, PH02Gene51015, PH02Gene05211, PH02Gene20630, PH02Gene07625, PH02Gene40268, PH02Gene17085, PH02Gene03925, PH02Gene01343, PH02Gene05160, PH02Gene28491, PH02Gene46399, PH02Gene08257, PH02Gene36736, PH02Gene30739, PH02Gene00552, PH02Gene36606, PH02Gene37296, PH02Gene15488, PH02Gene26451, PH02Gene06000, PH02Gene02416, PH02Gene15122, PH02Gene04604,
PH02Gene23464, PH02Gene01898, PH02Gene10010, PH02Gene03321, PH02Gene11378, PH02Gene06251, PH02Gene34917, PH02Gene44610, PH02Gene14795, PH02Gene03666, PH02Gene22359, PH02Gene05913, PH02Gene45566, PH02Gene41437, PH02Gene17872, PH02Gene04016, PH02Gene08281, PH02Gene05564, PH02Gene06790, PH02Gene16328, PH02Gene01129, PH02Gene37040, PH02Gene06119, PH02Gene44417, PH02Gene28399,
PH02Gene43753, PH02Gene14024, PH02Gene07869, PH02Gene07709, PH02Gene39588, PH02Gene14804, PH02Gene42801, PH02Gene19621, PH02Gene12185, PH02Gene15655, PH02Gene30294, PH02Gene14292, PH02Gene04106, PH02Gene17656, PH02Gene43571, PH02Gene45747, PH02Gene10820, PH02Gene22132, PH02Gene05190, PH02Gene13317, PH02Gene20827, PH02Gene32696, PH02Gene04609, PH02Gene40897, PH02Gene35782,
PH02Gene23445, PH02Gene19823, PH02Gene09099, PH02Gene41865, PH02Gene07574, PH02Gene00975, PH02Gene36561, PH02Gene34333, PH02Gene20288, PH02Gene34123, PH02Gene06792, PH02Gene18801, PH02Gene11635, PH02Gene00399, PH02Gene45969, PH02Gene34381, PH02Gene36292, PH02Gene50874, PH02Gene12700, PH02Gene23780, PH02Gene14452, PH02Gene24156, PH02Gene37813, PH02Gene39950, PH02Gene22062,
PH02Gene43602, PH02Gene34395, PH02Gene44973, PH02Gene26137, PH02Gene25488, PH02Gene46056, PH02Gene16163, PH02Gene21783, PH02Gene42179, PH02Gene48000, PH02Gene26979, PH02Gene21211, PH02Gene14474, PH02Gene29516, PH02Gene30185, PH02Gene24793, PH02Gene35069, PH02Gene06994, PH02Gene32375, PH02Gene16390, PH02Gene11446, PH02Gene17104, PH02Gene29053, PH02Gene37411, PH02Gene05925,
PH02Gene22675, PH02Gene38397, PH02Gene25890, PH02Gene17907, PH02Gene22036, PH02Gene21976, PH02Gene35158, PH02Gene38627, PH02Gene13331, PH02Gene08823, PH02Gene16952, PH02Gene38054, PH02Gene05778, PH02Gene02609, PH02Gene11440, PH02Gene09689, PH02Gene48881, PH02Gene41726, PH02Gene22181, PH02Gene33968, PH02Gene01515, PH02Gene34370, PH02Gene37677, PH02Gene47049, PH02Gene49009,
PH02Gene37378, PH02Gene19559, PH02Gene15304, PH02Gene24410, PH02Gene34347, PH02Gene28454, PH02Gene06669, PH02Gene13577, PH02Gene06509, PH02Gene18625, PH02Gene45947, PH02Gene01234, PH02Gene17288, PH02Gene45673, PH02Gene16105, PH02Gene04042, PH02Gene24047, PH02Gene15521, PH02Gene35815, PH02Gene51081, PH02Gene05329, PH02Gene13766, PH02Gene11774, PH02Gene11643, PH02Gene00182,
PH02Gene32948, PH02Gene38392, PH02Gene10895, PH02Gene17167, PH02Gene40533, PH02Gene00539, PH02Gene02798, PH02Gene19411, PH02Gene31704, PH02Gene25626, PH02Gene38026, PH02Gene47299, PH02Gene32044, PH02Gene25953, PH02Gene44346, PH02Gene45846, PH02Gene07950, PH02Gene49306, PH02Gene29179, PH02Gene43523, PH02Gene40137, PH02Gene08687, PH02Gene39139, PH02Gene03425, PH02Gene24756
